Glycolysis/gluconeogenesis in Cardiobacterium valvarum F0432
Subsystem of AGORA2 Cardiobacterium valvarum F0432, a genome-scale metabolic model of Cardiobacterium valvarum F0432, version 2.01. It holds 25 reactions and 25 genes.

- Ethanol + Nicotinamide adenine dinucleotide ⇌ Acetaldehyde + proton + Nicotinamide adenine dinucleotide - reduced in the cytosol. alcohol dehydrogenase (ethanol) (EC 1.1.1.1, 1.1.1.71), encoded by HMPREF9080_RS06745 or HMPREF9080_RS07670 or HMPREF9080_RS07400.
- D-Glycerate 2-phosphate ⇌ Water + Phosphoenolpyruvate in the cytosol. Enolase (EC 4.2.1.11), encoded by HMPREF9080_RS09345.
- ADP + proton + Phosphoenolpyruvate → ATP + Pyruvate in the cytosol. Pyruvate Kinase (EC 2.7.1.40), encoded by HMPREF9080_RS01770.
- L-lactate + Nicotinamide adenine dinucleotide ⇌ proton + Nicotinamide adenine dinucleotide - reduced + Pyruvate in the cytosol. L-Lactate Dehydrogenase (EC 1.1.1.27), encoded by HMPREF9080_RS04585 or HMPREF9080_RS06340.
- ATP + Water + Pyruvate → AMP + 2 proton + Phosphoenolpyruvate + hydrogenphosphate in the cytosol. phosphoenolpyruvate synthase (EC 2.7.9.2), encoded by HMPREF9080_RS03450.
- ATP + D-Fructose 1-phosphate → ADP + D-Fructose 1,6-bisphosphate + proton in the cytosol. fructose-1-phosphate kinase (EC 2.7.1.56), encoded by HMPREF9080_RS08125 and unknown gene.
- D-Fructose 1,6-bisphosphate ⇌ Dihydroxyacetone phosphate + Glyceraldehyde 3-phosphate in the cytosol. Fructose-Bisphosphate Aldolase (EC 4.1.2.13), encoded by HMPREF9080_RS10920 or HMPREF9080_RS02820.
- Dihydroxyacetone phosphate ⇌ Glyceraldehyde 3-phosphate in the cytosol. Triose-Phosphate Isomerase (EC 5.3.1.1), encoded by HMPREF9080_RS07480.
- Glyceraldehyde 3-phosphate + Nicotinamide adenine dinucleotide + hydrogenphosphate ⇌ 3-Phospho-D-glyceroyl phosphate + proton + Nicotinamide adenine dinucleotide - reduced in the cytosol. Glyceraldehyde-3-Phosphate Dehydrogenase (EC 1.2.1.12, 1.2.1.59), encoded by HMPREF9080_RS09435.
- 3-Phospho-D-glycerate + ATP ⇌ 3-Phospho-D-glyceroyl phosphate + ADP in the cytosol. Phosphoglycerate Kinase (EC 2.7.2.3), encoded by HMPREF9080_RS05150.
- D-Fructose 1,6-bisphosphate + Water → D-Fructose 6-phosphate + hydrogenphosphate in the cytosol. Fructose-Bisphosphatase (EC 3.1.3.11), encoded by HMPREF9080_RS02620.
- beta-D-glucose 6-phosphate ⇌ D-Fructose 6-phosphate in the cytosol. beta-D-Glucose 6-phosphate ketol-isomerase (EC 5.3.1.9), encoded by HMPREF9080_RS05295.
- ATP + D-Fructose 6-phosphate → ADP + D-Fructose 1,6-bisphosphate + proton in the cytosol. Phosphofructokinase (EC 2.7.1.11), no gene assigned.
- D-Glucose 6-phosphate ⇌ D-Fructose 6-phosphate in the cytosol. Glucose-6-Phosphate Isomerase (EC 5.3.1.9), encoded by HMPREF9080_RS05295.
- beta D-glucose ⇌ D-glucose in the cytosol. aldose 1-epimerase (glucose), reversible (EC 5.1.3.3), encoded by HMPREF9080_RS08010.
- ATP + D-glucose → ADP + D-Glucose 6-phosphate + proton in the cytosol. Hexokinase (D-Glucose:ATP) (EC 2.7.1.1, 2.7.1.2), encoded by HMPREF9080_RS05905.
- D-Glucose 6-phosphate ⇌ beta-D-glucose 6-phosphate in the cytosol. alpha-D-Glucose 6-phosphate ketol-isomerase (EC 5.3.1.9), encoded by HMPREF9080_RS05295.
- beta D-Glucose 1-phosphate ⇌ beta-D-glucose 6-phosphate in the cytosol. phosphoglucomutase (EC 5.4.2.2), encoded by HMPREF9080_RS08020.
- D-Glucose 1-phosphate ⇌ D-Glucose 6-phosphate in the cytosol. Phosphoglucomutase (EC 5.4.2.2, 5.4.2.5, 5.4.2.8), encoded by HMPREF9080_RS05300.
- ATP + D-Glucose 1-phosphate + proton → ADP alpha-D-glucoside(2-) + Diphosphate in the cytosol. glucose-1-phosphate adenylyltransferase (EC 2.7.7.27), encoded by HMPREF9080_RS08220 and unknown gene.
- ATP + beta D-glucose → ADP + beta-D-glucose 6-phosphate + proton in the cytosol. ATPD-glucose 6-phosphotransferase (EC 2.7.1.1), encoded by HMPREF9080_RS05905.
- S-Acetyldihydrolipoamide + Coenzyme A ⇌ Acetyl-CoA + dihydrolipoamide in the cytosol. pyruvate dehydrogenase (dihydrolipoamide) reversible (EC 2.3.1.12), encoded by HMPREF9080_RS04035.
- dihydrolipoamide + Nicotinamide adenine dinucleotide → proton + lipoamide + Nicotinamide adenine dinucleotide - reduced in the cytosol. pyruvate dehydrogenase (dihydrolipoamide dehydrogenase) (EC 1.8.1.4), encoded by HMPREF9080_RS11920 or HMPREF9080_RS06130.
- ATP + D-Tagatose 6-phosphate → ADP + proton + D-Tagatose 1,6-biphosphate in the cytosol. Phosphofructokinase (EC 2.7.1.11), encoded by HMPREF9080_RS08125 and unknown gene.
- D-Glycerate 2-phosphate ⇌ 3-Phospho-D-glycerate in the cytosol. Phosphoglycerate Mutase (EC 5.4.2.1, 5.4.2.11, 5.4.2.12), encoded by HMPREF9080_RS06330.